A KEGG organism pathway
Organism: Flavobacterium nackdongense (Prokaryotes > Bacteria > Bacteroidota > Flavobacterium)
Projected from a reference pathway through KEGG orthologs, so not all of it need apply to this organism.

## Reactions
* dTDP-glucose => dTDP-4-oxo-6-deoxy-D-glucose. dTDP-glucose <=> dTDP-4-oxo-6-deoxy-D-glucose + H2O (R06513, EC 4.2.1.46). Catalysed by dTDP-glucose 4,6-dehydratase: E1750_10930, rfbB (E1750_13730).
* dTDP-4-oxo-6-deoxy-D-glucose => dTDP-3,4-dioxo-2,6-dideoxy-D-glucose. dTDP-4-oxo-6-deoxy-D-glucose <=> dTDP-3,4-dioxo-2,6-dideoxy-D-glucose + H2O (R05518, EC 4.2.1.159). Catalysed by dTDP-4-dehydro-6-deoxy-alpha-D-glucopyranose 2,3-dehydratase: E1750_13615.

Name of this pathway: Biosynthesis of vancomycin group antibiotics - Flavobacterium nackdongense
KEGG pathway fnk01055
Class: Metabolism > Metabolism of terpenoids and polyketides
